MDP0000133485 targets (part 1 of 2)
Malus domestica, PlantRegMap

Method: promoter scan with the factor's binding motif, no further support

Genes with the motif in their promoter (3540):
MDP0000010661, MDP0000014365, MDP0000021772, MDP0000024484, MDP0000025145, MDP0000025413, MDP0000026514, MDP0000033287, MDP0000033458, MDP0000034413, MDP0000034798, MDP0000036086, MDP0000040248, MDP0000040259, MDP0000044356, MDP0000044392, MDP0000046158, MDP0000046192, MDP0000049514, MDP0000052687, MDP0000061330, MDP0000061332, MDP0000063945, MDP0000065975, MDP0000069844,
MDP0000069846, MDP0000074103, MDP0000083035, MDP0000087056, MDP0000088788, MDP0000089537, MDP0000091064, MDP0000094058, MDP0000095013, MDP0000095562, MDP0000097845, MDP0000118825, MDP0000118831, MDP0000118949, MDP0000119265, MDP0000119284, MDP0000119523, MDP0000119600, MDP0000119634, MDP0000119699, MDP0000119800, MDP0000119818, MDP0000119866, MDP0000119945, MDP0000120172,
MDP0000120175, MDP0000120204, MDP0000120214, MDP0000120221, MDP0000120315, MDP0000120430, MDP0000120608, MDP0000120627, MDP0000120649, MDP0000120732, MDP0000120778, MDP0000120934, MDP0000121055, MDP0000121243, MDP0000121309, MDP0000121525, MDP0000121526, MDP0000121603, MDP0000121625, MDP0000121657, MDP0000121754, MDP0000121771, MDP0000121783, MDP0000121840, MDP0000121883,
MDP0000121896, MDP0000122039, MDP0000122084, MDP0000122126, MDP0000122201, MDP0000122451, MDP0000122452, MDP0000122465, MDP0000122478, MDP0000122716, MDP0000122903, MDP0000122904, MDP0000122978, MDP0000123104, MDP0000123172, MDP0000123242, MDP0000123251, MDP0000123338, MDP0000123414, MDP0000123463, MDP0000123825, MDP0000123878, MDP0000123977, MDP0000124089, MDP0000124150,
MDP0000124211, MDP0000124417, MDP0000124420, MDP0000124525, MDP0000124536, MDP0000124546, MDP0000124599, MDP0000124674, MDP0000124806, MDP0000124868, MDP0000124943, MDP0000124945, MDP0000125233, MDP0000125344, MDP0000125388, MDP0000125401, MDP0000125452, MDP0000125466, MDP0000125601, MDP0000125650, MDP0000125673, MDP0000125709, MDP0000125731, MDP0000125742, MDP0000125777,
MDP0000126108, MDP0000126269, MDP0000126389, MDP0000126623, MDP0000126770, MDP0000126807, MDP0000126842, MDP0000126972, MDP0000127005, MDP0000127009, MDP0000127082, MDP0000127236, MDP0000127332, MDP0000127499, MDP0000127646, MDP0000127659, MDP0000127732, MDP0000127757, MDP0000127781, MDP0000127858, MDP0000127973, MDP0000127994, MDP0000128030, MDP0000128281, MDP0000128351,
MDP0000128438, MDP0000128446, MDP0000128464, MDP0000128653, MDP0000128803, MDP0000128896, MDP0000129088, MDP0000129188, MDP0000129203, MDP0000129664, MDP0000129677, MDP0000129759, MDP0000129796, MDP0000129913, MDP0000129926, MDP0000129937, MDP0000129940, MDP0000130010, MDP0000130060, MDP0000130173, MDP0000130493, MDP0000130534, MDP0000130539, MDP0000130760, MDP0000130821,
MDP0000130849, MDP0000130950, MDP0000131315, MDP0000131366, MDP0000131371, MDP0000131417, MDP0000131577, MDP0000131597, MDP0000131674, MDP0000131873, MDP0000132034, MDP0000132058, MDP0000132207, MDP0000132209, MDP0000132385, MDP0000132426, MDP0000132436, MDP0000132504, MDP0000132621, MDP0000132630, MDP0000132757, MDP0000132758, MDP0000132843, MDP0000132922, MDP0000132952,
MDP0000133105, MDP0000133120, MDP0000133159, MDP0000133198, MDP0000133203, MDP0000133307, MDP0000133340, MDP0000133347, MDP0000133911, MDP0000134189, MDP0000134248, MDP0000134259, MDP0000134280, MDP0000134352, MDP0000134381, MDP0000134482, MDP0000134521, MDP0000134543, MDP0000134558, MDP0000134566, MDP0000134605, MDP0000134679, MDP0000134680, MDP0000134730, MDP0000134875,
MDP0000134947, MDP0000135025, MDP0000135059, MDP0000135105, MDP0000135303, MDP0000135662, MDP0000135668, MDP0000135675, MDP0000135827, MDP0000135968, MDP0000136032, MDP0000136041, MDP0000136074, MDP0000136104, MDP0000136227, MDP0000136236, MDP0000136254, MDP0000136601, MDP0000136698, MDP0000136836, MDP0000136869, MDP0000137170, MDP0000137279, MDP0000137375, MDP0000137501,
MDP0000137841, MDP0000137888, MDP0000137929, MDP0000137972, MDP0000137993, MDP0000138035, MDP0000138039, MDP0000138059, MDP0000138172, MDP0000138215, MDP0000138218, MDP0000138221, MDP0000138233, MDP0000138249, MDP0000138275, MDP0000138293, MDP0000138367, MDP0000138466, MDP0000138467, MDP0000138669, MDP0000138743, MDP0000138792, MDP0000138874, MDP0000138890, MDP0000139035,
MDP0000139433, MDP0000139526, MDP0000139585, MDP0000139624, MDP0000139637, MDP0000139684, MDP0000139742, MDP0000139833, MDP0000139910, MDP0000139962, MDP0000140151, MDP0000140220, MDP0000140221, MDP0000140225, MDP0000140313, MDP0000140589, MDP0000140755, MDP0000141164, MDP0000141429, MDP0000141448, MDP0000141450, MDP0000141678, MDP0000141727, MDP0000141810, MDP0000141908,
MDP0000141948, MDP0000142045, MDP0000142188, MDP0000142206, MDP0000142242, MDP0000142243, MDP0000142446, MDP0000142665, MDP0000142668, MDP0000142676, MDP0000142734, MDP0000142895, MDP0000142937, MDP0000143024, MDP0000143048, MDP0000143092, MDP0000143108, MDP0000143163, MDP0000143222, MDP0000143280, MDP0000143330, MDP0000143554, MDP0000143570, MDP0000143633, MDP0000143909,
MDP0000143945, MDP0000144202, MDP0000144274, MDP0000144551, MDP0000144618, MDP0000144652, MDP0000144791, MDP0000144846, MDP0000144927, MDP0000145032, MDP0000145305, MDP0000145323, MDP0000145448, MDP0000145449, MDP0000145524, MDP0000145525, MDP0000145554, MDP0000145663, MDP0000145897, MDP0000145996, MDP0000146310, MDP0000146361, MDP0000146424, MDP0000146440, MDP0000146449,
MDP0000146613, MDP0000146734, MDP0000146811, MDP0000146914, MDP0000146979, MDP0000147049, MDP0000147137, MDP0000147176, MDP0000147294, MDP0000147398, MDP0000147415, MDP0000147428, MDP0000147542, MDP0000147563, MDP0000147700, MDP0000147702, MDP0000147719, MDP0000147745, MDP0000147914, MDP0000147939, MDP0000148150, MDP0000148258, MDP0000148376, MDP0000148525, MDP0000148840,
MDP0000148952, MDP0000149007, MDP0000149018, MDP0000149154, MDP0000149168, MDP0000149241, MDP0000149346, MDP0000149354, MDP0000149385, MDP0000149513, MDP0000149527, MDP0000149531, MDP0000149570, MDP0000149943, MDP0000150136, MDP0000150310, MDP0000150340, MDP0000150492, MDP0000150498, MDP0000150528, MDP0000150721, MDP0000150764, MDP0000150978, MDP0000150999, MDP0000151227,
MDP0000151273, MDP0000151345, MDP0000151379, MDP0000151484, MDP0000151526, MDP0000151748, MDP0000151862, MDP0000151871, MDP0000151939, MDP0000152049, MDP0000152067, MDP0000152120, MDP0000152232, MDP0000152263, MDP0000152377, MDP0000152422, MDP0000152515, MDP0000152703, MDP0000152705, MDP0000152719, MDP0000152807, MDP0000152817, MDP0000152903, MDP0000153023, MDP0000153101,
MDP0000153362, MDP0000153378, MDP0000153381, MDP0000153450, MDP0000153463, MDP0000153894, MDP0000154007, MDP0000154121, MDP0000154297, MDP0000154312, MDP0000154438, MDP0000154442, MDP0000154475, MDP0000154668, MDP0000154686, MDP0000154708, MDP0000154982, MDP0000155018, MDP0000155077, MDP0000155188, MDP0000155206, MDP0000155207, MDP0000155265, MDP0000155503, MDP0000155869,
MDP0000155949, MDP0000156016, MDP0000156312, MDP0000156700, MDP0000156775, MDP0000156841, MDP0000156895, MDP0000157033, MDP0000157113, MDP0000157387, MDP0000157397, MDP0000157412, MDP0000157423, MDP0000157606, MDP0000157642, MDP0000157686, MDP0000157712, MDP0000157734, MDP0000157879, MDP0000157946, MDP0000158008, MDP0000158139, MDP0000158194, MDP0000158341, MDP0000158403,
MDP0000158667, MDP0000158720, MDP0000158812, MDP0000158853, MDP0000158855, MDP0000158888, MDP0000158933, MDP0000159058, MDP0000159103, MDP0000159111, MDP0000159156, MDP0000159240, MDP0000159273, MDP0000159296, MDP0000159448, MDP0000159583, MDP0000159620, MDP0000159869, MDP0000159916, MDP0000160076, MDP0000160248, MDP0000160348, MDP0000160390, MDP0000160402, MDP0000160422,
MDP0000160541, MDP0000160924, MDP0000160957, MDP0000161037, MDP0000161139, MDP0000161160, MDP0000161194, MDP0000161230, MDP0000161275, MDP0000161368, MDP0000161375, MDP0000161376, MDP0000161397, MDP0000161487, MDP0000161517, MDP0000161533, MDP0000161563, MDP0000161677, MDP0000161689, MDP0000161691, MDP0000161757, MDP0000161758, MDP0000161816, MDP0000161840, MDP0000161842,
MDP0000161865, MDP0000161897, MDP0000161979, MDP0000161987, MDP0000162032, MDP0000162054, MDP0000162465, MDP0000162514, MDP0000162582, MDP0000162584, MDP0000162585, MDP0000162593, MDP0000162676, MDP0000162834, MDP0000163088, MDP0000163134, MDP0000163157, MDP0000163246, MDP0000163248, MDP0000163346, MDP0000163360, MDP0000163448, MDP0000163467, MDP0000163493, MDP0000163580,
MDP0000163713, MDP0000163831, MDP0000163836, MDP0000163852, MDP0000163893, MDP0000164201, MDP0000164342, MDP0000164378, MDP0000164409, MDP0000164430, MDP0000164450, MDP0000164478, MDP0000164620, MDP0000164653, MDP0000164665, MDP0000164749, MDP0000164767, MDP0000164790, MDP0000164823, MDP0000164941, MDP0000165341, MDP0000165351, MDP0000165386, MDP0000165448, MDP0000165534,
MDP0000165593, MDP0000165594, MDP0000165690, MDP0000165859, MDP0000165865, MDP0000165946, MDP0000166087, MDP0000166111, MDP0000166117, MDP0000166124, MDP0000166159, MDP0000166262, MDP0000166584, MDP0000166647, MDP0000166689, MDP0000166790, MDP0000166886, MDP0000166913, MDP0000166922, MDP0000166937, MDP0000167080, MDP0000167161, MDP0000167267, MDP0000167299, MDP0000167309,
MDP0000167338, MDP0000167354, MDP0000167378, MDP0000167386, MDP0000167389, MDP0000167791, MDP0000167937, MDP0000167947, MDP0000167955, MDP0000168054, MDP0000168100, MDP0000168101, MDP0000168165, MDP0000168459, MDP0000168632, MDP0000168650, MDP0000168652, MDP0000168773, MDP0000168857, MDP0000168932, MDP0000169113, MDP0000169235, MDP0000169320, MDP0000169407, MDP0000169463,
MDP0000169719, MDP0000169812, MDP0000170335, MDP0000170457, MDP0000170708, MDP0000170841, MDP0000170857, MDP0000170858, MDP0000170863, MDP0000170865, MDP0000171453, MDP0000171509, MDP0000171639, MDP0000171672, MDP0000171847, MDP0000172158, MDP0000172171, MDP0000172436, MDP0000172493, MDP0000172495, MDP0000172879, MDP0000173023, MDP0000173095, MDP0000173425, MDP0000173505,
MDP0000173679, MDP0000173687, MDP0000173700, MDP0000173726, MDP0000173769, MDP0000173780, MDP0000173822, MDP0000173942, MDP0000174076, MDP0000174107, MDP0000174282, MDP0000174368, MDP0000174515, MDP0000174580, MDP0000174759, MDP0000174818, MDP0000174827, MDP0000174964, MDP0000175030, MDP0000175055, MDP0000175066, MDP0000175142, MDP0000175169, MDP0000175173, MDP0000175375,
MDP0000175481, MDP0000175487, MDP0000175555, MDP0000175610, MDP0000175650, MDP0000175835, MDP0000175999, MDP0000176031, MDP0000176034, MDP0000176045, MDP0000176096, MDP0000176260, MDP0000176409, MDP0000176449, MDP0000176530, MDP0000176743, MDP0000176747, MDP0000176755, MDP0000176820, MDP0000176853, MDP0000176892, MDP0000176958, MDP0000177068, MDP0000177127, MDP0000177288,
MDP0000177568, MDP0000177664, MDP0000177717, MDP0000177778, MDP0000177891, MDP0000177928, MDP0000177991, MDP0000178020, MDP0000178400, MDP0000178506, MDP0000178586, MDP0000178668, MDP0000178814, MDP0000178921, MDP0000178931, MDP0000178948, MDP0000179232, MDP0000179306, MDP0000179421, MDP0000179656, MDP0000179719, MDP0000179980, MDP0000180167, MDP0000180178, MDP0000180310,
MDP0000180376, MDP0000180382, MDP0000180538, MDP0000180570, MDP0000180637, MDP0000180752, MDP0000180936, MDP0000180995, MDP0000181143, MDP0000181206, MDP0000181324, MDP0000181414, MDP0000181419, MDP0000181464, MDP0000181717, MDP0000181718, MDP0000181802, MDP0000181826, MDP0000181883, MDP0000181941, MDP0000182066, MDP0000182231, MDP0000182253, MDP0000182262, MDP0000182331,
MDP0000182487, MDP0000182682, MDP0000182695, MDP0000182885, MDP0000182939, MDP0000183112, MDP0000183257, MDP0000183326, MDP0000183478, MDP0000183506, MDP0000183530, MDP0000183540, MDP0000183712, MDP0000183807, MDP0000184002, MDP0000184031, MDP0000184143, MDP0000184157, MDP0000184228, MDP0000184567, MDP0000184606, MDP0000184922, MDP0000185238, MDP0000185254, MDP0000185340,
MDP0000185350, MDP0000185455, MDP0000185489, MDP0000185643, MDP0000185766, MDP0000185796, MDP0000185799, MDP0000185820, MDP0000185846, MDP0000185953, MDP0000186009, MDP0000186016, MDP0000186024, MDP0000186226, MDP0000186360, MDP0000186459, MDP0000186511, MDP0000186547, MDP0000186560, MDP0000186579, MDP0000186590, MDP0000186602, MDP0000186627, MDP0000186655, MDP0000186694,
MDP0000186762, MDP0000186765, MDP0000186775, MDP0000186783, MDP0000186793, MDP0000186841, MDP0000187655, MDP0000187687, MDP0000187794, MDP0000187830, MDP0000188003, MDP0000188011, MDP0000188138, MDP0000188242, MDP0000188336, MDP0000188377, MDP0000188777, MDP0000188873, MDP0000188919, MDP0000188935, MDP0000188945, MDP0000189384, MDP0000189486, MDP0000189664, MDP0000189718,
MDP0000189736, MDP0000189780, MDP0000189837, MDP0000189838, MDP0000190016, MDP0000190132, MDP0000190175, MDP0000190231, MDP0000190319, MDP0000190363, MDP0000190369, MDP0000190783, MDP0000190810, MDP0000191206, MDP0000191432, MDP0000191469, MDP0000191584, MDP0000191614, MDP0000191652, MDP0000191667, MDP0000191698, MDP0000191853, MDP0000191949, MDP0000191962, MDP0000192092,
MDP0000192366, MDP0000192506, MDP0000192603, MDP0000192638, MDP0000192746, MDP0000192747, MDP0000192796, MDP0000192797, MDP0000192965, MDP0000193095, MDP0000193128, MDP0000193278, MDP0000193465, MDP0000193481, MDP0000193605, MDP0000193649, MDP0000193753, MDP0000193819, MDP0000193905, MDP0000194053, MDP0000194096, MDP0000194397, MDP0000194463, MDP0000194507, MDP0000194538,
MDP0000194627, MDP0000194742, MDP0000195013, MDP0000195148, MDP0000195251, MDP0000195268, MDP0000195508, MDP0000195583, MDP0000195636, MDP0000195716, MDP0000195743, MDP0000195781, MDP0000195882, MDP0000195974, MDP0000195990, MDP0000196408, MDP0000196436, MDP0000196491, MDP0000196515, MDP0000196647, MDP0000196686, MDP0000196936, MDP0000196982, MDP0000197117, MDP0000197361,
MDP0000197483, MDP0000197624, MDP0000198012, MDP0000198126, MDP0000198205, MDP0000198243, MDP0000198394, MDP0000198482, MDP0000198495, MDP0000198602, MDP0000198665, MDP0000199002, MDP0000199093, MDP0000199181, MDP0000199202, MDP0000199269, MDP0000199331, MDP0000199371, MDP0000199411, MDP0000199422, MDP0000199524, MDP0000199606, MDP0000199764, MDP0000199795, MDP0000199846,
MDP0000199885, MDP0000199921, MDP0000199983, MDP0000200231, MDP0000200376, MDP0000200382, MDP0000200455, MDP0000200482, MDP0000200608, MDP0000200649, MDP0000200682, MDP0000200685, MDP0000200696, MDP0000200810, MDP0000200820, MDP0000200985, MDP0000201016, MDP0000201082, MDP0000201085, MDP0000201454, MDP0000201487, MDP0000201554, MDP0000201574, MDP0000201796, MDP0000201866,
MDP0000202143, MDP0000202256, MDP0000202258, MDP0000202473, MDP0000202690, MDP0000202726, MDP0000202739, MDP0000202889, MDP0000203015, MDP0000203097, MDP0000203102, MDP0000203157, MDP0000203199, MDP0000203275, MDP0000203385, MDP0000203391, MDP0000203626, MDP0000203688, MDP0000203689, MDP0000203723, MDP0000203763, MDP0000203894, MDP0000203904, MDP0000203939, MDP0000204077,
MDP0000204437, MDP0000204514, MDP0000204706, MDP0000204777, MDP0000204896, MDP0000205080, MDP0000205111, MDP0000205846, MDP0000205864, MDP0000205957, MDP0000206050, MDP0000206144, MDP0000206276, MDP0000206290, MDP0000206298, MDP0000206440, MDP0000206692, MDP0000206715, MDP0000206753, MDP0000206763, MDP0000206858, MDP0000206889, MDP0000206910, MDP0000207002, MDP0000207019,
MDP0000207079, MDP0000207080, MDP0000207167, MDP0000207253, MDP0000207309, MDP0000207423, MDP0000207588, MDP0000207620, MDP0000207848, MDP0000207938, MDP0000208044, MDP0000208065, MDP0000208072, MDP0000208198, MDP0000208207, MDP0000208220, MDP0000208228, MDP0000208275, MDP0000208585, MDP0000208604, MDP0000208639, MDP0000208843, MDP0000208874, MDP0000208913, MDP0000208970,
MDP0000209015, MDP0000209362, MDP0000209431, MDP0000209633, MDP0000209675, MDP0000209947, MDP0000210203, MDP0000210251, MDP0000210334, MDP0000210355, MDP0000210372, MDP0000210492, MDP0000210640, MDP0000210650, MDP0000211187, MDP0000211492, MDP0000211541, MDP0000211581, MDP0000211600, MDP0000211603, MDP0000211614, MDP0000211698, MDP0000211739, MDP0000211810, MDP0000211904,
MDP0000211938, MDP0000211972, MDP0000211991, MDP0000212007, MDP0000212159, MDP0000212398, MDP0000212424, MDP0000212453, MDP0000212626, MDP0000212684, MDP0000212716, MDP0000212849, MDP0000212901, MDP0000212924, MDP0000213002, MDP0000213102, MDP0000213126, MDP0000213404, MDP0000213448, MDP0000213481, MDP0000213574, MDP0000213610, MDP0000213863, MDP0000213908, MDP0000214200,
MDP0000214235, MDP0000214320, MDP0000214365, MDP0000214579, MDP0000214678, MDP0000214729, MDP0000214924, MDP0000214969, MDP0000215063, MDP0000215444, MDP0000215635, MDP0000215674, MDP0000215770, MDP0000215772, MDP0000215866, MDP0000216026, MDP0000216107, MDP0000216116, MDP0000216269, MDP0000216586, MDP0000216605, MDP0000216667, MDP0000216682, MDP0000216719, MDP0000216886,
MDP0000216918, MDP0000217046, MDP0000217138, MDP0000217314, MDP0000217331, MDP0000217341, MDP0000217406, MDP0000217485, MDP0000217499, MDP0000217554, MDP0000217799, MDP0000217860, MDP0000218166, MDP0000218367, MDP0000218504, MDP0000218595, MDP0000218729, MDP0000218737, MDP0000218793, MDP0000218929, MDP0000218945, MDP0000218959, MDP0000218980, MDP0000219014, MDP0000219091,
MDP0000219102, MDP0000219545, MDP0000219560, MDP0000219632, MDP0000219689, MDP0000219690, MDP0000219695, MDP0000219841, MDP0000219910, MDP0000220074, MDP0000220114, MDP0000220141, MDP0000220163, MDP0000220421, MDP0000220481, MDP0000220511, MDP0000220519, MDP0000220526, MDP0000220589, MDP0000220590, MDP0000221093, MDP0000221154, MDP0000221160, MDP0000221204, MDP0000221211,
MDP0000221376, MDP0000221409, MDP0000221523, MDP0000221561, MDP0000221602, MDP0000221625, MDP0000221637, MDP0000221672, MDP0000221714, MDP0000221796, MDP0000221809, MDP0000222098, MDP0000222318, MDP0000222404, MDP0000222443, MDP0000222590, MDP0000222708, MDP0000222744, MDP0000222764, MDP0000223015, MDP0000223032, MDP0000223038, MDP0000223072, MDP0000223078, MDP0000223122,
MDP0000223153, MDP0000223251, MDP0000223341, MDP0000223423, MDP0000224125, MDP0000224176, MDP0000224315, MDP0000224339, MDP0000224417, MDP0000224489, MDP0000224531, MDP0000224544, MDP0000224875, MDP0000224891, MDP0000224968, MDP0000225033, MDP0000225163, MDP0000225180, MDP0000225231, MDP0000225251, MDP0000225376, MDP0000225393, MDP0000225404, MDP0000225483, MDP0000225557,
MDP0000225680, MDP0000225683, MDP0000225839, MDP0000226112, MDP0000226512, MDP0000226868, MDP0000227189, MDP0000227210, MDP0000227455, MDP0000227504, MDP0000227527, MDP0000227582, MDP0000227849, MDP0000228255, MDP0000228271, MDP0000228282, MDP0000228483, MDP0000228611, MDP0000228858, MDP0000228874, MDP0000229381, MDP0000229435, MDP0000229541, MDP0000229908, MDP0000229910,
MDP0000230111, MDP0000230140, MDP0000230174, MDP0000230194, MDP0000230240, MDP0000230258, MDP0000230269, MDP0000230300, MDP0000230390, MDP0000230506, MDP0000230799, MDP0000230868, MDP0000230986, MDP0000231031, MDP0000231092, MDP0000231147, MDP0000231153, MDP0000231179, MDP0000231283, MDP0000231318, MDP0000231385, MDP0000231392, MDP0000231393, MDP0000231417, MDP0000231490,
MDP0000231519, MDP0000231545, MDP0000231604, MDP0000231620, MDP0000231718, MDP0000231722, MDP0000231783, MDP0000231826, MDP0000231890, MDP0000232025, MDP0000232101, MDP0000232179, MDP0000232275, MDP0000232281, MDP0000232309, MDP0000232384, MDP0000232445, MDP0000232509, MDP0000232586, MDP0000232628, MDP0000232713, MDP0000232774, MDP0000232797, MDP0000232803, MDP0000232997,
MDP0000233037, MDP0000233115, MDP0000233502, MDP0000233503, MDP0000233582, MDP0000233614, MDP0000233619, MDP0000233651, MDP0000233751, MDP0000233808, MDP0000233893, MDP0000234078, MDP0000234215, MDP0000234244, MDP0000234344, MDP0000234501, MDP0000234503, MDP0000234561, MDP0000234826, MDP0000234830, MDP0000234852, MDP0000234983, MDP0000234989, MDP0000235028, MDP0000235102,
MDP0000235119, MDP0000235270, MDP0000235300, MDP0000235400, MDP0000235425, MDP0000235571, MDP0000235597, MDP0000235722, MDP0000235752, MDP0000235846, MDP0000235930, MDP0000235932, MDP0000236317, MDP0000236325, MDP0000236361, MDP0000236521, MDP0000236575, MDP0000236580, MDP0000236635, MDP0000236656, MDP0000236994, MDP0000237000, MDP0000237113, MDP0000237114, MDP0000237156,
MDP0000237200, MDP0000237209, MDP0000237304, MDP0000237405, MDP0000237536, MDP0000237553, MDP0000237668, MDP0000237772, MDP0000237977, MDP0000237978, MDP0000238099, MDP0000238100, MDP0000238119, MDP0000238462, MDP0000238514, MDP0000238650, MDP0000238683, MDP0000238928, MDP0000239070, MDP0000239113, MDP0000239152, MDP0000239161, MDP0000239170, MDP0000239289, MDP0000239405,
MDP0000239443, MDP0000239503, MDP0000239617, MDP0000240072, MDP0000240079, MDP0000240117, MDP0000240321, MDP0000240395, MDP0000240422, MDP0000240496, MDP0000240599, MDP0000240624, MDP0000240673, MDP0000240744, MDP0000240766, MDP0000240888, MDP0000240930, MDP0000240948, MDP0000240984, MDP0000241199, MDP0000241255, MDP0000241271, MDP0000241291, MDP0000241347, MDP0000241380,
MDP0000241389, MDP0000241444, MDP0000241561, MDP0000241771, MDP0000241814, MDP0000241821, MDP0000241823, MDP0000242193, MDP0000242235, MDP0000242241, MDP0000242255, MDP0000242411, MDP0000242423, MDP0000242456, MDP0000242500, MDP0000242599, MDP0000242685, MDP0000242816, MDP0000242817, MDP0000242825, MDP0000242979, MDP0000243102, MDP0000243157, MDP0000243164, MDP0000243222,
MDP0000243227, MDP0000243372, MDP0000243393, MDP0000243404, MDP0000243549, MDP0000243587, MDP0000243618, MDP0000243651, MDP0000243740, MDP0000243840, MDP0000243873, MDP0000243946, MDP0000243995, MDP0000244000, MDP0000244230, MDP0000244462, MDP0000244543, MDP0000244851, MDP0000244872, MDP0000244931, MDP0000244982, MDP0000244986, MDP0000244993, MDP0000245016, MDP0000245017,
MDP0000245209, MDP0000245330, MDP0000245414, MDP0000245553, MDP0000245567, MDP0000245600, MDP0000245846, MDP0000245860, MDP0000245896, MDP0000245950, MDP0000245995, MDP0000246006, MDP0000246033, MDP0000246894, MDP0000246902, MDP0000246935, MDP0000247050, MDP0000247088, MDP0000247100, MDP0000247199, MDP0000247204, MDP0000247249, MDP0000247372, MDP0000247382, MDP0000247649,
MDP0000248017, MDP0000248086, MDP0000248098, MDP0000248104, MDP0000248399, MDP0000248409, MDP0000248430, MDP0000248545, MDP0000248635, MDP0000248765, MDP0000248777, MDP0000248808, MDP0000249045, MDP0000249171, MDP0000249275, MDP0000249278, MDP0000249285, MDP0000249521, MDP0000249582, MDP0000250093, MDP0000250124, MDP0000250214, MDP0000250217, MDP0000250224, MDP0000250254,
MDP0000250257, MDP0000250308, MDP0000250399, MDP0000250547, MDP0000250568, MDP0000250657, MDP0000250862, MDP0000250871, MDP0000250917, MDP0000250936, MDP0000251070, MDP0000251173, MDP0000251188, MDP0000251344, MDP0000251418, MDP0000251594, MDP0000251701, MDP0000251846, MDP0000252089, MDP0000252092, MDP0000252114, MDP0000252130, MDP0000252149, MDP0000252164, MDP0000252256,
MDP0000252440, MDP0000252563, MDP0000252652, MDP0000252789, MDP0000252943, MDP0000253214, MDP0000253221, MDP0000253224, MDP0000253306, MDP0000253371, MDP0000253406, MDP0000253466, MDP0000253708, MDP0000253709, MDP0000253721, MDP0000253781, MDP0000254197, MDP0000254255, MDP0000254258, MDP0000254354, MDP0000254356, MDP0000254358, MDP0000254462, MDP0000254481, MDP0000254554,
MDP0000254571, MDP0000254861, MDP0000255053, MDP0000255267, MDP0000255275, MDP0000255503, MDP0000255530, MDP0000255534, MDP0000255571, MDP0000255617, MDP0000255648, MDP0000255694, MDP0000255696, MDP0000255843, MDP0000255864, MDP0000255900, MDP0000255931, MDP0000255970, MDP0000255994, MDP0000256006, MDP0000256057, MDP0000256162, MDP0000256210, MDP0000256226, MDP0000256231,
MDP0000256263, MDP0000256276, MDP0000256433, MDP0000256464, MDP0000256593, MDP0000256619, MDP0000256650, MDP0000256726, MDP0000256797, MDP0000256989, MDP0000257015, MDP0000257019, MDP0000257021, MDP0000257091, MDP0000257184, MDP0000257271, MDP0000257309, MDP0000257467, MDP0000257471, MDP0000257558, MDP0000257598, MDP0000257668, MDP0000257671, MDP0000257866, MDP0000257937,
MDP0000258080, MDP0000258145, MDP0000258167, MDP0000258205, MDP0000258329, MDP0000258379, MDP0000258417, MDP0000258440, MDP0000258518, MDP0000258562, MDP0000258605, MDP0000258608, MDP0000258644, MDP0000258694, MDP0000258737, MDP0000258751, MDP0000258780, MDP0000258953, MDP0000259059, MDP0000259073, MDP0000259112, MDP0000259176, MDP0000259187, MDP0000259231, MDP0000259250,
MDP0000259640, MDP0000259849, MDP0000259866, MDP0000260056, MDP0000260092, MDP0000260287, MDP0000260367, MDP0000260373, MDP0000260400, MDP0000260408, MDP0000260541, MDP0000260561, MDP0000260735, MDP0000260910, MDP0000260962, MDP0000260981, MDP0000261180, MDP0000261184, MDP0000261199, MDP0000261327, MDP0000261331, MDP0000261354, MDP0000261821, MDP0000261822, MDP0000261842,
MDP0000261893, MDP0000262473, MDP0000262555, MDP0000262625, MDP0000262685, MDP0000262720, MDP0000262736, MDP0000262752, MDP0000262759, MDP0000262762, MDP0000262811, MDP0000263016, MDP0000263060, MDP0000263180, MDP0000263209, MDP0000263404, MDP0000263431, MDP0000263576, MDP0000263654, MDP0000263703, MDP0000263712, MDP0000263713, MDP0000263813, MDP0000263835, MDP0000263882,
MDP0000263915, MDP0000263999, MDP0000264119, MDP0000264329, MDP0000264457, MDP0000264506, MDP0000264592, MDP0000264604, MDP0000264606, MDP0000264714, MDP0000264722, MDP0000264843, MDP0000265007, MDP0000265131, MDP0000265366, MDP0000265371, MDP0000265378, MDP0000265560, MDP0000265671, MDP0000265733, MDP0000265764, MDP0000265806, MDP0000265846, MDP0000265868, MDP0000265940,
MDP0000266079, MDP0000266119, MDP0000266172, MDP0000266176, MDP0000266270, MDP0000266286, MDP0000266288, MDP0000266454, MDP0000266515, MDP0000266531, MDP0000266680, MDP0000266895, MDP0000266991, MDP0000267064, MDP0000267123, MDP0000267478, MDP0000267550, MDP0000267676, MDP0000267707, MDP0000268085, MDP0000268388, MDP0000268525, MDP0000268526, MDP0000268566, MDP0000268597,
MDP0000268602, MDP0000268731, MDP0000268909, MDP0000268936, MDP0000269044, MDP0000269158, MDP0000269284, MDP0000269295, MDP0000269334, MDP0000269498, MDP0000269687, MDP0000269694, MDP0000269729, MDP0000269776, MDP0000269865, MDP0000269890, MDP0000269950, MDP0000270051, MDP0000270146, MDP0000270305, MDP0000270398, MDP0000270446, MDP0000270449, MDP0000270565, MDP0000270618,
MDP0000270651, MDP0000270712, MDP0000270723, MDP0000271126, MDP0000271128, MDP0000271269, MDP0000271291, MDP0000271423, MDP0000271554, MDP0000271579, MDP0000271685, MDP0000271694, MDP0000271764, MDP0000271935, MDP0000272108, MDP0000272351, MDP0000272485, MDP0000272631, MDP0000272716, MDP0000272752, MDP0000272852, MDP0000273224, MDP0000273225, MDP0000273230, MDP0000273436,
MDP0000273574, MDP0000273631, MDP0000273645, MDP0000273828, MDP0000273839, MDP0000273872, MDP0000274031, MDP0000274039, MDP0000274084, MDP0000274328, MDP0000274362, MDP0000274495, MDP0000274500, MDP0000274560, MDP0000274635, MDP0000274788, MDP0000274812, MDP0000274850, MDP0000274864, MDP0000275013, MDP0000275026, MDP0000275090, MDP0000275151, MDP0000275177, MDP0000275412
